seleno-amino acid biosynthesis (plants) in Chrysoparadoxa australica
Subsystem of phaeogem Chrysoparadoxa australica, a genome-scale metabolic model of Chrysoparadoxa australica. It holds 4 reactions and 31 genes.

reaction | equation | compartment | EC | gene rule | PMID
RXN-12729: Selenocystathionine L-homocysteine-lyase (deaminating) | L-selenocystathionine + H2O -> seleno-L-homocysteine + pyruvate + ammonium | cytosol | - | (C_australica_Contig_951_3_3) or (C_australica_Contig_972_1_2) or (C_australica_Contig_1235_3_6) or (C_australica_Contig_8575_1_1 and C_australica_Contig_1852_3_1) or (C_australica_Contig_110_20_1 and C_australica_Contig_10583_1_1) or (C_australica_Contig_2704_2_1) or (C_australica_Contig_4755_1_1) or (C_australica_Contig_16908_1_1) or (C_australica_Contig_110_20_1) or (C_australica_Contig_19802_1_1) | -
RXN-12730 | seleno-L-homocysteine + 5-methyltetrahydropteroyl tri-L-glutamate -> L-selenomethionine + tetrahydropteroyl tri-L-glutamate | cytosol | - | (C_australica_Contig_1543_4_2 and C_australica_Contig_2808_1_1) or (C_australica_Contig_2808_1_1) or (C_australica_Contig_336_6_3) | -
SERINE-O-ACETTRAN-RXN: serine O-acetyltransferase | L-serine + acetyl-CoA -> O-acetyl-L-serine + CoA | cytosol | - | (C_australica_Contig_67_5_1) or (C_australica_Contig_375_9_4) or (C_australica_Contig_9835_1_1) or (C_australica_Contig_5380_2_1) | -
RXN-12726: O3-Acetyl-L-serine acetate-lyase (adding hydrogen sulfide) | O-acetyl-L-serine + hydrogen selenide -> L-selenocysteine + acetate + H+ | cytosol | - | (C_australica_Contig_489_1_3) or (C_australica_Contig_420_2_3) or (C_australica_Contig_6_21_7) or (C_australica_Contig_412_5_1) or (C_australica_Contig_6716_2_1) or (C_australica_Contig_8596_1_1) or (C_australica_Contig_412_5_1 and C_australica_Contig_4771_1_1) or (C_australica_Contig_2730_1_1) or (C_australica_Contig_52_17_2) or (C_australica_Contig_3091_2_1) or (C_australica_Contig_4771_1_1) or (C_australica_Contig_2837_1_1) or (C_australica_Contig_105_2_1) or (C_australica_Contig_15797_1_1) | -